L-kynurenine degradation in Aquaticitalea lipolytica

Class: Amino-acid degradation. Proteins placed by automatic annotation (unreviewed entries).

Sub-pathway: L-alanine and anthranilate from L-kynurenine
Step 1 of 1: kynureninase (EC 3.7.1.3). Genes: kynU (GCM10011531_07900, A0A8J2XEW6)
  L-kynurenine + H2O = anthranilate + L-alanine + H(+) [RHEA:16813]
  3-hydroxy-L-kynurenine + H2O = 3-hydroxyanthranilate + L-alanine + H(+) [RHEA:25143]
